Organism: Mus musculus

Inferred computationally, by protein orthology, from the curated human pathway; names of forms and residue numbers follow that pathway's proteins.

Steps, following the curated links (steps without a link are placed after those that make their inputs):

Step 1. Mitochondrial BTD hydrolyses BCTN
BCTN => L-Lys + Btn
Location: mitochondrial matrix
Enzyme or catalyst: BTD, biotinidase activity (EC 3.5.1.12)
Where:
  BCTN = biocytin zwitterion
  L-Lys = L-lysinium(1+)
  Btn = biotin
Evidence (PubMed): 7509806, 6883721, 16150625

Step 2. Extracellular BTD hydrolyses BCTN
BCTN => L-Lys + Btn
Location: extracellular region
Enzyme or catalyst: BTD, biotinidase activity (EC 3.5.1.12)
Evidence (PubMed): 7509806, 6883721, 16150625

Step 3. SLC5A6 cotransports extracellular Btn and 2xNa+ to cytosol
2 Na+ [extracellular region] + Btn [extracellular region] => Btn [cytosol] + 2 Na+ [cytosol]
Enzyme or catalyst: SLC5A6:PDZD11 [plasma membrane], sodium-dependent multivitamin transmembrane transporter activity
Where:
  SLC5A6:PDZD11 = complex of PDZD11, SLC5A6
Evidence (PubMed): 10334869, 10329687, 12646417, 21183659
Leads to: step 5, step 4, step 6, step 9, step 8

Step 4. HLCS biotinylates 6xMCCC1:6xMCCC2
6 Btn + 6 ATP + 6xMCCC1:6xMCCC2 => 6 AMP + 6x(Btn-MCCC1:MCCC2) + 6 PPi
Location: cytosol
Enzyme or catalyst: HLCS, biotin--[biotin carboxyl-carrier protein] ligase activity (EC 6.3.4.-)
Where:
  6xMCCC1:6xMCCC2 = complex of 6 MCCC2, 6 MCCC1
  6x(Btn-MCCC1:MCCC2) = complex of 6 MCCC2, 6 Btn-MCCC1 (Mccc1)
  Btn-MCCC1 (Mccc1): with N6-biotinyl-L-lysine at 681
Evidence (PubMed): 16134170, 9630604, 20153287, 22123817
Leads to: step 7

Step 5. HLCS biotinylates 6x(PCCA:PCCB)
6 Btn + 6 ATP + 6x(PCCA:PCCB) => 6 AMP + 6 PPi + 6x(Btn-PCCA:PCCB)
Location: cytosol
Enzyme or catalyst: HLCS, biotin--[biotin carboxyl-carrier protein] ligase activity (EC 6.3.4.-)
Where:
  6x(PCCA:PCCB) = complex of 6 PCCA:PCCB
  PCCA:PCCB = complex of PCCA, PCCB
  6x(Btn-PCCA:PCCB) = complex of 6 Btn-PCCA:PCCB
  Btn-PCCA:PCCB = complex of Btn-PCCA (Pcca), PCCB
  Btn-PCCA (Pcca): with N6-biotinyl-L-lysine at 694
Evidence (PubMed): 16134170, 9630604, 20153287, 22123817
Leads to: step 7

Step 6. HLCS biotinylates PC:Mn2+
4 Btn + 4x(PC:Mn2+) + 4 ATP => 4 AMP + 4 PPi + 4x(Btn-PC:Mn2+)
Location: cytosol
Enzyme or catalyst: HLCS, biotin--[biotin carboxyl-carrier protein] ligase activity (EC 6.3.4.-)
Where:
  4x(PC:Mn2+) = complex of 4 PC (Pcx), 4 Mn2+
  4x(Btn-PC:Mn2+) = complex of 4 Btn-PC (Pcx), 4 Mn2+
  Btn-PC (Pcx): with N6-biotinyl-L-lysine at 1144
Evidence (PubMed): 16134170, 9630604, 18297087, 20153287, 22123817
Leads to: step 7

Step 7. Cytosolic carboxylases translocate to mitochondrial matrix
3 cytosolic halocarboxylases [cytosol] => mitochondrial holocarboxylases [mitochondrial matrix]
Where:
  3 cytosolic halocarboxylases = any of 4x(Btn-PC:Mn2+), 6x(Btn-PCCA:PCCB), 6x(Btn-MCCC1:MCCC2)
  mitochondrial holocarboxylases = any of 6x(Btn-MCCC1:MCCC2), 4x(Btn-PC:Mn2+), 6x(Btn-PCCA:PCCB)
Evidence (PubMed): 9630604, 20153287, 22123817

Step 8. HLCS biotinylates ACACA:Mn2+
Btn + ATP + ACACA:2Mn2+ => AMP + PPi + Btn-ACACA:2Mn2+
Location: cytosol
Enzyme or catalyst: HLCS, biotin--[biotin carboxyl-carrier protein] ligase activity (EC 6.3.4.-)
Where:
  ACACA:2Mn2+ = complex of ACACA, 2 Mn2+
  Btn-ACACA:2Mn2+ = complex of 2 Mn2+, Btn-ACACA (Acaca)
  Btn-ACACA (Acaca): with N6-biotinyl-L-lysine at 786
Evidence (PubMed): 16134170, 9630604, 14766011, 20153287, 7732023, 10677481, 22123817

Step 9. HLCS biotinylates ACACB
Btn [cytosol] + ATP [cytosol] + ACACB:2Mn2+ [mitochondrial outer membrane] => AMP [cytosol] + Btn-ACACB:2Mn2+ [mitochondrial outer membrane] + PPi [cytosol]
Enzyme or catalyst: HLCS [cytosol], biotin--[biotin carboxyl-carrier protein] ligase activity (EC 6.3.4.-)
Where:
  ACACB:2Mn2+ = complex of 2 Mn2+, ACACB
  Btn-ACACB:2Mn2+ = complex of Btn-ACACB (Acacb), Mn2+
  Btn-ACACB (Acacb): with N6-biotinyl-L-lysine at 929
Evidence (PubMed): 16134170, 9630604, 14766011, 20153287, 7732023, 10677481, 22123817

Participating genes (11): Acaca, Acacb, Btd, Hlcs, Mccc1, Mccc2, Pcca, Pccb, Pcx, Pdzd11, Slc5a6

These steps make up the pathway: Biotin transport and metabolism
Reactome R-MMU-196780; GO: biotin metabolic process (GO:0006768)

Parent pathway: Metabolism of water-soluble vitamins and cofactors

Evidence (PubMed): 19319844